# Fatty acid degradation - Shewanella marisflavi
KEGG pathway smav00071
Organism: Shewanella marisflavi (Prokaryotes > Bacteria > other Gammaproteobacteria > Shewanella)
Projected from a reference pathway through KEGG orthologs, so not all of it need apply to this organism.
Class: Metabolism > Lipid metabolism

[beta-Oxidation (module M00087, complete in this genome)]
Step 1: Palmitoyl-CoA => trans-Hexadec-2-enoyl-CoA. Palmitoyl-CoA + FAD <=> trans-Hexadec-2-enoyl-CoA + FADH2 (R01279, EC 1.3.99.-). Catalysed by acyl-CoA dehydrogenase: fadE (CFF01_08740), CFF01_09070, CFF01_04265.
Step 2: trans-Hexadec-2-enoyl-CoA <=> (S)-3-Hydroxyhexadecanoyl-CoA. (S)-3-Hydroxyhexadecanoyl-CoA <=> trans-Hexadec-2-enoyl-CoA + H2O (R04738, EC 4.2.1.17). Catalysed by enoyl-CoA hydratase: CFF01_02730; 3-hydroxyacyl-CoA dehydrogenase / enoyl-CoA hydratase / 3-hydroxybutyryl-CoA epimerase: fadJ (CFF01_07180); 3-hydroxyacyl-CoA dehydrogenase / enoyl-CoA hydratase / 3-hydroxybutyryl-CoA epimerase / enoyl-CoA isomerase: fadB (CFF01_00100).
Step 3: (S)-3-Hydroxyhexadecanoyl-CoA <=> 3-Oxopalmitoyl-CoA. (S)-3-Hydroxyhexadecanoyl-CoA + NAD+ <=> 3-Oxopalmitoyl-CoA + NADH + H+ (R04737, EC 1.1.1.35). Catalysed by 3-hydroxyacyl-CoA dehydrogenase / enoyl-CoA hydratase / 3-hydroxybutyryl-CoA epimerase: fadJ; 3-hydroxyacyl-CoA dehydrogenase / enoyl-CoA hydratase / 3-hydroxybutyryl-CoA epimerase / enoyl-CoA isomerase: fadB.
Step 4: 3-Oxopalmitoyl-CoA <=> Tetradecanoyl-CoA + Acetyl-CoA. Tetradecanoyl-CoA + Acetyl-CoA <=> CoA + 3-Oxopalmitoyl-CoA (R03991, EC 2.3.1.16). Catalysed by acetyl-CoA acyltransferase: CFF01_00095, fadI (CFF01_07175).
Step 5: Tetradecanoyl-CoA => trans-Tetradec-2-enoyl-CoA. Tetradecanoyl-CoA + FAD <=> trans-Tetradec-2-enoyl-CoA + FADH2 (R03990, EC 1.3.99.-). Catalysed by acyl-CoA dehydrogenase: fadE, CFF01_09070, CFF01_04265.
Step 6: trans-Tetradec-2-enoyl-CoA <=> (S)-3-Hydroxytetradecanoyl-CoA. (S)-3-Hydroxytetradecanoyl-CoA <=> trans-Tetradec-2-enoyl-CoA + H2O (R04740, EC 4.2.1.17). Catalysed by enoyl-CoA hydratase: CFF01_02730; 3-hydroxyacyl-CoA dehydrogenase / enoyl-CoA hydratase / 3-hydroxybutyryl-CoA epimerase: fadJ; 3-hydroxyacyl-CoA dehydrogenase / enoyl-CoA hydratase / 3-hydroxybutyryl-CoA epimerase / enoyl-CoA isomerase: fadB.
Step 7: (S)-3-Hydroxytetradecanoyl-CoA <=> 3-Oxotetradecanoyl-CoA. (S)-3-Hydroxytetradecanoyl-CoA + NAD+ <=> 3-Oxotetradecanoyl-CoA + NADH (R04739, EC 1.1.1.35). Catalysed by 3-hydroxyacyl-CoA dehydrogenase / enoyl-CoA hydratase / 3-hydroxybutyryl-CoA epimerase: fadJ; 3-hydroxyacyl-CoA dehydrogenase / enoyl-CoA hydratase / 3-hydroxybutyryl-CoA epimerase / enoyl-CoA isomerase: fadB.
Step 8: 3-Oxotetradecanoyl-CoA <=> Lauroyl-CoA + Acetyl-CoA. Lauroyl-CoA + Acetyl-CoA <=> CoA + 3-Oxotetradecanoyl-CoA (R03858, EC 2.3.1.16). Catalysed by acetyl-CoA acyltransferase: CFF01_00095, fadI.
Step 9: Lauroyl-CoA => 2-trans-Dodecenoyl-CoA. Lauroyl-CoA + FAD <=> 2-trans-Dodecenoyl-CoA + FADH2 (R03857, EC 1.3.99.-). Catalysed by acyl-CoA dehydrogenase: fadE, CFF01_09070, CFF01_04265.
Step 10: 2-trans-Dodecenoyl-CoA <=> (S)-3-Hydroxydodecanoyl-CoA. (S)-3-Hydroxydodecanoyl-CoA <=> 2-trans-Dodecenoyl-CoA + H2O (R04170, EC 4.2.1.17). Catalysed by enoyl-CoA hydratase: CFF01_02730; 3-hydroxyacyl-CoA dehydrogenase / enoyl-CoA hydratase / 3-hydroxybutyryl-CoA epimerase: fadJ; 3-hydroxyacyl-CoA dehydrogenase / enoyl-CoA hydratase / 3-hydroxybutyryl-CoA epimerase / enoyl-CoA isomerase: fadB.
Step 11: (S)-3-Hydroxydodecanoyl-CoA <=> 3-Oxododecanoyl-CoA. (S)-3-Hydroxydodecanoyl-CoA + NAD+ <=> 3-Oxododecanoyl-CoA + NADH + H+ (R04741, EC 1.1.1.35). Catalysed by 3-hydroxyacyl-CoA dehydrogenase / enoyl-CoA hydratase / 3-hydroxybutyryl-CoA epimerase: fadJ; 3-hydroxyacyl-CoA dehydrogenase / enoyl-CoA hydratase / 3-hydroxybutyryl-CoA epimerase / enoyl-CoA isomerase: fadB.
Step 12: 3-Oxododecanoyl-CoA <=> Decanoyl-CoA + Acetyl-CoA. Decanoyl-CoA + Acetyl-CoA <=> CoA + 3-Oxododecanoyl-CoA (R04742, EC 2.3.1.16). Catalysed by acetyl-CoA acyltransferase: CFF01_00095, fadI.
Step 13: Decanoyl-CoA => trans-Dec-2-enoyl-CoA. Decanoyl-CoA + FAD <=> trans-Dec-2-enoyl-CoA + FADH2 (R04754, EC 1.3.99.-). Catalysed by acyl-CoA dehydrogenase: fadE, CFF01_09070, CFF01_04265.
Step 14: trans-Dec-2-enoyl-CoA <=> (S)-Hydroxydecanoyl-CoA. (S)-Hydroxydecanoyl-CoA <=> trans-Dec-2-enoyl-CoA + H2O (R04744, EC 4.2.1.17). Catalysed by enoyl-CoA hydratase: CFF01_02730; 3-hydroxyacyl-CoA dehydrogenase / enoyl-CoA hydratase / 3-hydroxybutyryl-CoA epimerase: fadJ; 3-hydroxyacyl-CoA dehydrogenase / enoyl-CoA hydratase / 3-hydroxybutyryl-CoA epimerase / enoyl-CoA isomerase: fadB.
Step 15: (S)-Hydroxydecanoyl-CoA <=> 3-Oxodecanoyl-CoA. Reaction R04743. No gene is listed for this step.
Step 16: 3-Oxodecanoyl-CoA <=> Octanoyl-CoA + Acetyl-CoA. Octanoyl-CoA + Acetyl-CoA <=> CoA + 3-Oxodecanoyl-CoA (R03778, EC 2.3.1.16). Catalysed by acetyl-CoA acyltransferase: CFF01_00095, fadI.
Step 17: Octanoyl-CoA => trans-Oct-2-enoyl-CoA. Octanoyl-CoA + FAD <=> trans-Oct-2-enoyl-CoA + FADH2 (R03777, EC 1.3.99.-). Catalysed by acyl-CoA dehydrogenase: fadE, CFF01_09070, CFF01_04265.
Step 18: trans-Oct-2-enoyl-CoA <=> (S)-3-Hydroxyoctanoyl-CoA. (S)-3-Hydroxyoctanoyl-CoA <=> trans-Oct-2-enoyl-CoA + H2O (R04746, EC 4.2.1.17). Catalysed by enoyl-CoA hydratase: CFF01_02730; 3-hydroxyacyl-CoA dehydrogenase / enoyl-CoA hydratase / 3-hydroxybutyryl-CoA epimerase: fadJ; 3-hydroxyacyl-CoA dehydrogenase / enoyl-CoA hydratase / 3-hydroxybutyryl-CoA epimerase / enoyl-CoA isomerase: fadB.
Step 19: (S)-3-Hydroxyoctanoyl-CoA <=> 3-Oxooctanoyl-CoA. (S)-3-Hydroxyoctanoyl-CoA + NAD+ <=> 3-Oxooctanoyl-CoA + NADH + H+ (R04745, EC 1.1.1.35). Catalysed by 3-hydroxyacyl-CoA dehydrogenase / enoyl-CoA hydratase / 3-hydroxybutyryl-CoA epimerase: fadJ; 3-hydroxyacyl-CoA dehydrogenase / enoyl-CoA hydratase / 3-hydroxybutyryl-CoA epimerase / enoyl-CoA isomerase: fadB.
Step 20: 3-Oxooctanoyl-CoA <=> Hexanoyl-CoA + Acetyl-CoA. Hexanoyl-CoA + Acetyl-CoA <=> CoA + 3-Oxooctanoyl-CoA (R04747, EC 2.3.1.16). Catalysed by acetyl-CoA acyltransferase: CFF01_00095, fadI.
Step 21: Hexanoyl-CoA => trans-Hex-2-enoyl-CoA. Hexanoyl-CoA + FAD <=> trans-Hex-2-enoyl-CoA + FADH2 (R04751, EC 1.3.99.-). Catalysed by acyl-CoA dehydrogenase: fadE, CFF01_09070, CFF01_04265.
Step 22: trans-Hex-2-enoyl-CoA <=> (S)-Hydroxyhexanoyl-CoA. (S)-Hydroxyhexanoyl-CoA <=> trans-Hex-2-enoyl-CoA + H2O (R04749, EC 4.2.1.17). Catalysed by enoyl-CoA hydratase: CFF01_02730; 3-hydroxyacyl-CoA dehydrogenase / enoyl-CoA hydratase / 3-hydroxybutyryl-CoA epimerase: fadJ; 3-hydroxyacyl-CoA dehydrogenase / enoyl-CoA hydratase / 3-hydroxybutyryl-CoA epimerase / enoyl-CoA isomerase: fadB.
Step 23: (S)-Hydroxyhexanoyl-CoA <=> 3-Oxohexanoyl-CoA. (S)-Hydroxyhexanoyl-CoA + NAD+ <=> 3-Oxohexanoyl-CoA + NADH + H+ (R04748, EC 1.1.1.35). Catalysed by 3-hydroxyacyl-CoA dehydrogenase / enoyl-CoA hydratase / 3-hydroxybutyryl-CoA epimerase: fadJ; 3-hydroxyacyl-CoA dehydrogenase / enoyl-CoA hydratase / 3-hydroxybutyryl-CoA epimerase / enoyl-CoA isomerase: fadB.
Step 24: 3-Oxohexanoyl-CoA <=> Butanoyl-CoA + Acetyl-CoA. Acetyl-CoA + Butanoyl-CoA <=> CoA + 3-Oxohexanoyl-CoA (R01177, EC 2.3.1.16, 2.3.1.9). Catalysed by acetyl-CoA C-acetyltransferase: CFF01_11015; acetyl-CoA acyltransferase: CFF01_00095, fadI.
Step 25: Butanoyl-CoA => Crotonoyl-CoA. Butanoyl-CoA + FAD <=> FADH2 + Crotonoyl-CoA (R01175, EC 1.3.99.-). Catalysed by acyl-CoA dehydrogenase: fadE, CFF01_09070, CFF01_04265.
Step 26: Crotonoyl-CoA <=> (S)-3-Hydroxybutanoyl-CoA. (S)-3-Hydroxybutanoyl-CoA <=> Crotonoyl-CoA + H2O (R03026, EC 4.2.1.17). Catalysed by enoyl-CoA hydratase: CFF01_02730; 3-hydroxyacyl-CoA dehydrogenase / enoyl-CoA hydratase / 3-hydroxybutyryl-CoA epimerase: fadJ; 3-hydroxyacyl-CoA dehydrogenase / enoyl-CoA hydratase / 3-hydroxybutyryl-CoA epimerase / enoyl-CoA isomerase: fadB.
Step 27: (S)-3-Hydroxybutanoyl-CoA <=> Acetoacetyl-CoA. (S)-3-Hydroxybutanoyl-CoA + NAD+ <=> Acetoacetyl-CoA + NADH + H+ (R01975, EC 1.1.1.35). Catalysed by 3-hydroxyacyl-CoA dehydrogenase / enoyl-CoA hydratase / 3-hydroxybutyryl-CoA epimerase: fadJ; 3-hydroxyacyl-CoA dehydrogenase / enoyl-CoA hydratase / 3-hydroxybutyryl-CoA epimerase / enoyl-CoA isomerase: fadB.
Step 28: Acetoacetyl-CoA <=> Acetyl-CoA. 2 Acetyl-CoA <=> CoA + Acetoacetyl-CoA (R00238, EC 2.3.1.16, 2.3.1.9). Catalysed by acetyl-CoA C-acetyltransferase: CFF01_11015; acetyl-CoA acyltransferase: CFF01_00095, fadI.

[Further reactions]
  Hexadecanoic acid <=> Palmitoyl-CoA. ATP + Hexadecanoic acid + CoA <=> AMP + Palmitoyl-CoA + Diphosphate (R01280, EC 6.2.1.3). Catalysed by long-chain-fatty-acid---CoA ligase: CFF01_06270, CFF01_18705, CFF01_08280, CFF01_03920, CFF01_17230.
  (S)-3-Hydroxybutanoyl-CoA <=> (R)-3-Hydroxybutanoyl-CoA (R03276, EC 5.1.2.3). Catalysed by 3-hydroxyacyl-CoA dehydrogenase / enoyl-CoA hydratase / 3-hydroxybutyryl-CoA epimerase: fadJ; 3-hydroxyacyl-CoA dehydrogenase / enoyl-CoA hydratase / 3-hydroxybutyryl-CoA epimerase / enoyl-CoA isomerase: fadB.
  Glutaryl-CoA => Crotonoyl-CoA. Glutaryl-CoA + FAD <=> FADH2 + Crotonoyl-CoA + CO2 (R02487, EC 1.3.8.6). Catalysed by glutaryl-CoA dehydrogenase: CFF01_15015.
  cis,cis-3,6-Dodecadienoyl-CoA <=> trans,cis-Lauro-2,6-dienoyl-CoA (R04756, EC 5.3.3.8). Catalysed by 3-hydroxyacyl-CoA dehydrogenase / enoyl-CoA hydratase / 3-hydroxybutyryl-CoA epimerase / enoyl-CoA isomerase: fadB.
  Primary alcohol <=> Aldehyde. Primary alcohol + NAD+ <=> Aldehyde + NADH + H+ (R00623, EC 1.1.1.1). Catalysed by S-(hydroxymethyl)glutathione dehydrogenase / alcohol dehydrogenase: CFF01_11625; acetaldehyde dehydrogenase / alcohol dehydrogenase: CFF01_09800; alcohol dehydrogenase: CFF01_13560.

[Modules complete in this genome]
  beta-Oxidation, acyl-CoA synthesis (M00086)
  beta-Oxidation (M00087)
